Organism: Gibbsiella quercinecans. Proteins placed by automatic annotation (unreviewed entries).

Sub-pathway: L-valine from pyruvate
Step 1 of 4: acetolactate synthase (EC 2.2.1.6). Genes: AWC35_08665 (A0A250AZJ8), ilvH (AWC35_08590, A0A250AZR1), AWC35_08660 (A0A250AZR9), AWC35_08595 (A0A250AZY3), AWC35_12335 (A0A250B276)
  2 pyruvate + H(+) = (2S)-2-acetolactate + CO2 [RHEA:25249]
Step 2 of 4: ketol-acid reductoisomerase (NADP(+)) (EC 1.1.1.86); ketol-acid reductoisomerase [NAD(P)(+)] (EC 1.1.1.383). Genes: ilvC (AWC35_12370, A0A250B1F1)
  (2R)-2,3-dihydroxy-3-methylbutanoate + NADP(+) = (2S)-2-acetolactate + NADPH + H(+) [RHEA:22068]
  (2R,3R)-2,3-dihydroxy-3-methylpentanoate + NADP(+) = (S)-2-ethyl-2-hydroxy-3-oxobutanoate + NADPH + H(+) [RHEA:13493]
Step 3 of 4: dihydroxy-acid dehydratase (EC 4.2.1.9). Genes: ilvD (AWC35_12350, A0A250B1U3)
  (2R,3R)-2,3-dihydroxy-3-methylpentanoate = (S)-3-methyl-2-oxopentanoate + H2O [RHEA:27694]
  (2R)-2,3-dihydroxy-3-methylbutanoate = 3-methyl-2-oxobutanoate + H2O [RHEA:24809]
Step 4 of 4: branched-chain-amino-acid transaminase (EC 2.6.1.42). Genes: ilvE (AWC35_12345, A0A250B1L8)
  L-valine + 2-oxoglutarate = 3-methyl-2-oxobutanoate + L-glutamate [RHEA:24813]
  L-isoleucine + 2-oxoglutarate = (S)-3-methyl-2-oxopentanoate + L-glutamate [RHEA:24801]
  L-leucine + 2-oxoglutarate = 4-methyl-2-oxopentanoate + L-glutamate [RHEA:18321]

Pathway: L-valine biosynthesis (amino-acid biosynthesis) in Gibbsiella quercinecans.
